Coenzyme metabolism > tetrapyrrol biosynthesis > 5-aminolevulinic acid formation > glutamyl-tRNA reductase regulation
Panicum hallii, MapMan bin assignment (PLAZA 5.0)

Identifier: 7.12.1.3
Parent bin: Coenzyme metabolism > tetrapyrrol biosynthesis > 5-aminolevulinic acid formation
Child terms with annotated genes: Coenzyme metabolism > tetrapyrrol biosynthesis > 5-aminolevulinic acid formation > glutamyl-tRNA reductase regulation > regulatory factor (FLU) (3); Coenzyme metabolism > tetrapyrrol biosynthesis > 5-aminolevulinic acid formation > glutamyl-tRNA reductase regulation > regulatory factor (GluTRBP) (1)

Coenzyme metabolism > tetrapyrrol biosynthesis > 5-aminolevulinic acid formation > glutamyl-tRNA reductase regulation > regulatory factor (FLU) (3):
Pahal.1G286100, Pahal.5G303900, Pahal.5G304500

Coenzyme metabolism > tetrapyrrol biosynthesis > 5-aminolevulinic acid formation > glutamyl-tRNA reductase regulation > regulatory factor (GluTRBP) (1):
Pahal.6G090400
